Pathway: Biosynthesis of vancomycin group antibiotics - Bacteroides fragilis YCH46
KEGG pathway bfr01055
Organism: Bacteroides fragilis YCH46 (Prokaryotes > Bacteria > Bacteroidota > Bacteroides)
Derived from the reference map by orthology, which does not show that the pathway is active here.
Class: Metabolism > Metabolism of terpenoids and polyketides

Reactions:
* dTDP-glucose => dTDP-4-oxo-6-deoxy-D-glucose. dTDP-glucose <=> dTDP-4-oxo-6-deoxy-D-glucose + H2O (R06513, EC 4.2.1.46). Catalysed by dTDP-glucose 4,6-dehydratase: BF0807, BF3711.
* dTDP-4-oxo-6-deoxy-D-glucose => dTDP-3,4-dioxo-2,6-dideoxy-D-glucose. dTDP-4-oxo-6-deoxy-D-glucose <=> dTDP-3,4-dioxo-2,6-dideoxy-D-glucose + H2O (R05518, EC 4.2.1.159). Catalysed by dTDP-4-dehydro-6-deoxy-alpha-D-glucopyranose 2,3-dehydratase: BF0809.
